Tryptophan biosynthesis

Organism: Eragrostis tef
Source: Plant Reactome R-ETE-1119494; GO: L-tryptophan biosynthetic process (GO:0000162)

Inferred computationally, by protein orthology, from the curated rice pathway; names of forms and residue numbers follow that pathway's proteins.

Part of: Amino acid biosynthesis

Steps in order:

Reaction 1: Anthranilate synthase
Equation: L-Gln + chorismate → L-Glu + PYR + anthranilate
Takes place in: chloroplast
Catalyst: anthranilate synthase, anthranilate synthase activity (EC 4.1.3.27)
Where:
  L-Gln = L-glutamine zwitterion
  chorismate = chorismic acid
  L-Glu = L-glutamate(1-)
  PYR = pyruvate
  anthranilate = anthranilic acid
  anthranilate synthase = complex of anthranilate synthase alpha subunit, anthranilate synthase beta subunit
  anthranilate synthase alpha subunit = any of Homologues of anthranilate synthase alpha-subunit (Os03g0264400), Homologues of Anthranilate synthase alpha-subunit (Os03g0826500)
  Homologues of anthranilate synthase alpha-subunit (Os03g0264400) = any of Et_4A_034905, Et_4B_039063
  Homologues of Anthranilate synthase alpha-subunit (Os03g0826500) = any of Et_4A_034238, Et_4B_038384
  anthranilate synthase beta subunit = any of Homologues of anthranilate synthase beta-subunit 1 (Os04g0463500), Homologues of anthranilate synthase beta-subunit 2 (Os03g0718000)
  Homologues of anthranilate synthase beta-subunit 1 (Os04g0463500) = any of Et_7B_053968, Et_7A_051228
  Homologues of anthranilate synthase beta-subunit 2 (Os03g0718000) = any of Et_4A_033580, Et_4A_033638, Et_4B_037790
Next: step 2

Reaction 2: Anthranilate phosphoribosyltransferase
Equation: PRPP + anthranilate → N-(5'-phosphoribosyl)-anthranilate + PPi
Takes place in: chloroplast
Catalyst: anthranilate phosphoribosyltransferase, anthranilate phosphoribosyltransferase activity (EC 2.4.2.18)
Where:
  PRPP = 5-O-phosphono-alpha-D-ribofuranosyl diphosphate
  N-(5'-phosphoribosyl)-anthranilate = N-(5-phospho-beta-D-ribosyl)anthranilic acid
  anthranilate phosphoribosyltransferase = any of Homologues of anthranilate phosphoribosyltransferase (Os02g0131200), Homologues of anthranilate phosphoribosyltransferase (Os03g0126000)
  Homologues of anthranilate phosphoribosyltransferase (Os02g0131200) = any of Et_1B_012700, Et_1A_007905
  Homologues of anthranilate phosphoribosyltransferase (Os03g0126000) = any of Et_4A_032625, Et_4B_036726
Next: step 3

Reaction 3: Phosphoribosylanthranilate isomerase
Equation: N-(5'-phosphoribosyl)-anthranilate → 1-(o-carboxyphenylamino)-1'-deoxyribulose-5'-phosphate
Takes place in: chloroplast
Catalyst: Homologues of phosphoribosylanthranilate isomerase (Os02g0266000), phosphoribosylanthranilate isomerase activity (EC 5.3.1.24)
Where:
  1-(o-carboxyphenylamino)-1'-deoxyribulose-5'-phosphate = 1-(2-carboxyphenylamino)-1-deoxy-D-ribulose 5-phosphate
  Homologues of phosphoribosylanthranilate isomerase (Os02g0266000) = any of Et_1B_012590, Et_1A_007800
Next: step 4

Reaction 4: indole-3-glycerol-phosphate synthase
Equation: 1-(o-carboxyphenylamino)-1'-deoxyribulose-5'-phosphate → CO2 + H2O + indole-3-glycerol-phosphate
Takes place in: chloroplast
Catalyst: Homologues of indole-3-glycerol phosphate synthase (Os09g0255400), indole-3-glycerol-phosphate synthase activity (EC 4.1.1.48)
Where:
  indole-3-glycerol-phosphate = 1-C-(indol-3-yl)glycerol 3-phosphate
  Homologues of indole-3-glycerol phosphate synthase (Os09g0255400) = any of Et_2B_019620, Et_2A_015436
Next: step 5

Reaction 5: Indole-3-glycerol-phosphate lyase
Equation: indole-3-glycerol-phosphate → D-glyceraldehyde-3-phosphate + indole
Takes place in: chloroplast
Catalyst: tryptophan synthase, indole-3-glycerol-phosphate lyase activity (EC 4.1.2.8)
Where:
  D-glyceraldehyde-3-phosphate = glyceraldehyde 3-phosphate
  indole = 1H-indole
  tryptophan synthase = complex of Homologues of Tryptophan synthase alpha-subunit (Os07g0182100), tryptophan synthase beta subunit
  Homologues of Tryptophan synthase alpha-subunit (Os07g0182100) = any of Et_5A_041718, Et_5B_044337
  tryptophan synthase beta subunit = any of Homologues of tryptophan synthase beta chain 1 (Os08g0135900), Homologues of tryptophan synthase beta chain 2 (Os06g0632200)
  Homologues of tryptophan synthase beta chain 1 (Os08g0135900) = any of Et_8B_059555, Et_8A_057197
  Homologues of tryptophan synthase beta chain 2 (Os06g0632200) = any of Et_2A_017137, Et_2B_021127
Next: step 6

Reaction 6: Tryptophan synthase
Equation: L-Ser + indole → H2O + L-Trp
Takes place in: chloroplast
Catalyst: tryptophan synthase, tryptophan synthase activity (EC 4.2.1.20)
Where:
  L-Ser = L-serine zwitterion
  L-Trp = L-tryptophan zwitterion

Members (23): Et_1A_007800, Et_1A_007905, Et_1B_012590, Et_1B_012700, Et_2A_015436, Et_2A_017137, Et_2B_019620, Et_2B_021127, Et_4A_032625, Et_4A_033580, Et_4A_033638, Et_4A_034238, Et_4A_034905, Et_4B_036726, Et_4B_037790, Et_4B_038384, Et_4B_039063, Et_5A_041718, Et_5B_044337, Et_7A_051228, Et_7B_053968, Et_8A_057197, Et_8B_059555